Vesicle trafficking > post-Golgi trafficking > vesicle tethering > RAB-GTPase membrane association > RAB-GTPase geranylgeranyltransferase (RGT) complex > subunit beta
Punica granatum, MapMan bin assignment (PLAZA 5.0)

Identifier: 22.3.4.4.1.2
Parent bin: Vesicle trafficking > post-Golgi trafficking > vesicle tethering > RAB-GTPase membrane association > RAB-GTPase geranylgeranyltransferase (RGT) complex

Genes assigned to this bin (1):
- PGR142G1397
